2-deoxy-D-ribose 1-phosphate degradation in Microbacterium halimionae

Class: Carbohydrate degradation. Proteins placed by automatic annotation (unreviewed entries).

Sub-pathway: D-glyceraldehyde 3-phosphate and acetaldehyde from 2-deoxy-alpha-D-ribose 1-phosphate
Step 2 of 2: deoxyribose-phosphate aldolase (EC 4.1.2.4). Genes: deoC (FHX48_001565, A0A7W3PM08)
  2-deoxy-D-ribose 5-phosphate = D-glyceraldehyde 3-phosphate + acetaldehyde [RHEA:12821]
